# Basal transcription factors - Dalotia coriaria (greenhouse rove beetle)
KEGG pathway dcor03022
Organism: Dalotia coriaria (greenhouse rove beetle) (Eukaryotes > Animals > Insects > Coleoptera)
Projected from a reference pathway through KEGG orthologs, so not all of it need apply to this organism.
Only part of this genome's gene assignments is listed here.
Class: Genetic Information Processing > Transcription

Genes:
- Cdk7 (135794203): (RefSeq) cyclin-dependent kinase 7 [K02202; EC 2.7.11.22, 2.7.11.23]
- Tbp (135792933): transcription initiation factor TFIID TATA-box-binding protein [K03120]
- TfIIA-S (135799910): transcription initiation factor TFIIA small subunit [K03123]
- TfIIB (135795677): transcription initiation factor TFIIB [K03124]
- Taf13 (135790139): transcription initiation factor TFIID subunit 13 [K03127]
- Taf2 (135789885): transcription initiation factor TFIID subunit 2 [K03128]
- Taf5 (135796597): transcription initiation factor TFIID subunit 5 [K03130]
- Taf10 (135796639): transcription initiation factor TFIID subunit 10 [K03134]
- TfIIEalpha (135802587): transcription initiation factor TFIIE subunit alpha [K03136]
- TfIIEbeta (135798840): transcription initiation factor TFIIE subunit beta [K03137]
- TfIIFbeta (135802983): transcription initiation factor TFIIF subunit beta [K03139; EC 5.6.2.-]
- Ssl1 (135789914): transcription initiation factor TFIIH subunit 2 [K03142]
- Tfb4 (135803883): transcription initiation factor TFIIH subunit 3 [K03143]
- mrn (135798065): transcription initiation factor TFIIH subunit 4 [K03144]
- 135789444: general transcription and DNA repair factor IIH helicase subunit XPB-like [K10843; EC 5.6.2.4]
- 135794887: LOW QUALITY PROTEIN: general transcription and DNA repair factor IIH helicase subunit XPB-like [K10843; EC 5.6.2.4]
- Xpd (135794241): (RefSeq) general transcription and DNA repair factor IIH helicase subunit XPD [K10844; EC 5.6.2.3]
- Tfb5 (135795052): TFIIH basal transcription factor complex TTD-A subunit [K10845]
